16bestgem Fistulifera solaris: D-myo-inositol (1,3,4)-trisphosphate biosynthesis
Organism: Fistulifera solaris
3 reactions and 12 genes.

1. ATP:1D-myo-inositol-1,4,5-trisphosphate 3-phosphotransferase
   D-myo-inositol (1,4,5)-trisphosphate + ATP → H+ + D-myo-inositol (1,3,4,5)-tetrakisphosphate + ADP  (cytosol)
   Genes: FisN_21Lh174 and FisN_21Hh174

2. D-myo-Inositol 1,3,4,5-tetrakisphosphate 3-phosphohydrolase
   D-myo-inositol (1,3,4,5)-tetrakisphosphate + H2O → D-myo-inositol (1,4,5)-trisphosphate + phosphate  (cytosol)
   Genes: FisN_5Lh438 and FisN_5Hh438

3. D-myo-Inositol 1,3,4,5-tetrakisphosphate 5-phosphohydrolase
   D-myo-inositol (1,3,4,5)-tetrakisphosphate + H2O → D-myo-inositol (1,3,4)-trisphosphate + phosphate  (cytosol)
   Genes: (FisN_8Lh222 and FisN_8Hh222) or (FisN_30Lu131 and FisN_UnNu026) or (FisN_21Hh191 and FisN_21Lh191) or (FisN_6Hh237 and FisN_6Lh237)

Genes: FisN_21Lh174, FisN_21Hh174, FisN_5Lh438, FisN_5Hh438, FisN_8Lh222, FisN_8Hh222, FisN_30Lu131, FisN_UnNu026, FisN_21Hh191, FisN_21Lh191, FisN_6Hh237, FisN_6Lh237